Styrene degradation - Chryseobacterium piperi
KEGG pathway cpip00643
Organism: Chryseobacterium piperi (Prokaryotes > Bacteria > Bacteroidota > Chryseobacterium)
Projected from a reference pathway through KEGG orthologs, so not all of it need apply to this organism.
Class: Metabolism > Xenobiotics biodegradation and metabolism

Reactions
Homogentisate => 4-Maleylacetoacetate. Homogentisate + Oxygen <=> 4-Maleylacetoacetate (R02519, EC 1.13.11.5). Catalysed by homogentisate 1,2-dioxygenase: CJF12_09645.
4-Fumarylacetoacetate => Fumarate + Acetoacetate. Acetoacetate + Fumarate <=> 4-Fumarylacetoacetate + H2O (R01364, EC 3.7.1.2). Catalysed by fumarylacetoacetase: fahA (CJF12_09670).
